One subsystem of Gut microbiome atlas model msp_0623, a genome-scale metabolic model of Erysipelatoclostridium sp2 (metagenomic species pangenome msp_0623): 18 reactions.
The model file names no subsystems; reactions are grouped by the subsystem or pathway that their identifiers have in BiGG, VMH, KEGG or MetaCyc, so a group may be only a fragment of its pathway.

1. 2,2-Dichloroacetaldehyde:glutathione R-transferase, EC 2.5.1.18
   S-(2,2-Dichloro-1-hydroxy)ethyl glutathione -> GSH + 2,2-Dichloroacetaldehyde  (cytosol)

2. RX:glutathione R-transferase, EC 2.5.1.18
   GSH + (1R,2S)-Naphthalene epoxide -> (1R)-Hydroxy-(2R)-glutathionyl-1,2-dihydronaphthalene  (cytosol)

3. RX:glutathione R-transferase, EC 2.5.1.18
   GSH + (1S,2R)-Naphthalene epoxide -> (1R)-Glutathionyl-(2R)-hydroxy-1,2-dihydronaphthalene  (cytosol)

4. RX:glutathione R-transferase, EC 2.5.1.18
   GSH + (1S,2R)-Naphthalene epoxide -> (1S)-Hydroxy-(2S)-glutathionyl-1,2-dihydronaphthalene  (cytosol)

5. 1-Nitronaphthalene-7,8-oxide:glutathione R-transferase, EC 2.5.1.18
   GSH + 1-Nitronaphthalene-7,8-oxide -> 1-Nitro-7-hydroxy-8-glutathionyl-7,8-dihydronaphthalene  (cytosol)

6. 1-Nitronaphthalene-7,8-oxide:glutathione R-transferase, EC 2.5.1.18
   GSH + 1-Nitronaphthalene-7,8-oxide -> 1-Nitro-7-glutathionyl-8-hydroxy-7,8-dihydronaphthalene  (cytosol)

7. 1-Nitronaphthalene-5,6-oxide:glutathione R-transferase, EC 2.5.1.18
   GSH + 1-Nitronaphthalene-5,6-oxide -> 1-Nitro-5-hydroxy-6-glutathionyl-5,6-dihydronaphthalene  (cytosol)

8. 1-Nitronaphthalene-5,6-oxide:glutathione R-transferase, EC 2.5.1.18
   GSH + 1-Nitronaphthalene-5,6-oxide -> 1-Nitro-5-glutathionyl-6-hydroxy-5,6-dihydronaphthalene  (cytosol)

9. Bromobenzene-3,4-oxide:glutathione R-transferase, EC 2.5.1.18
   GSH + Bromobenzene-3,4-oxide <-> 3,4-Dihydro-3-hydroxy-4-S-glutathionyl bromobenzene  (cytosol)

10. Bromobenzene-2,3-oxide:glutathione R-transferase, EC 2.5.1.18
   GSH + Bromobenzene-2,3-oxide <-> 2,3-Dihydro-2-S-glutathionyl-3-hydroxy bromobenzene  (cytosol)

11. Benzo[a]pyrene-4,5-oxide:glutathione R-transferase, EC 2.5.1.18
   GSH + Benzo[a]pyrene-4,5-oxide -> 4,5-Dihydro-4-hydroxy-5-S-glutathionyl-benzo[a]pyrene  (cytosol)

12. Benzo[a]pyrene-7,8-diol:glutathione R-transferase, EC 2.5.1.18
   GSH + Benzo[a]pyrene-7,8-diol <-> H2O + 7,8-Dihydro-7-hydroxy-8-S-glutathionyl-benzo[a]pyrene  (cytosol)

13. 1,1-Dichloroethylene epoxide:glutathione R-transferase, EC 2.5.1.18
   GSH + 2,2-Dichlorooxirane <-> H+ + Cl- + 2-(S-Glutathionyl)acetyl chloride  (cytosol)

14. Chloroacetyl chloride:glutathione R-transferase, EC 2.5.1.18
   GSH + Chloroacetyl chloride <-> H+ + Cl- + S-(2-Chloroacetyl)glutathione  (cytosol)

15. Trichloroethene:glutathione R-transferase, EC 2.5.1.18
   GSH + TCE <-> H+ + Cl- + DCVG  (cytosol)

16. 2-(S-Glutathionyl)acetyl chloride:glutathione R-transferase, EC 2.5.1.18
   GSH + 2-(S-Glutathionyl)acetyl chloride <-> H+ + Cl- + 2-(S-Glutathionyl)acetyl glutathione  (cytosol)

17. 1,2-Dibromoethane:glutathione R-transferase, EC 2.5.1.18
   GSH + 1,2-Dibromoethane <-> H+ + 2 HBr + Glutathione episulfonium ion  (cytosol)

18. 2-Bromoacetaldehyde:glutathione R-transferase, EC 2.5.1.18
   GSH + 2-Bromoacetaldehyde <-> H+ + HBr + S-(Formylmethyl)glutathione  (cytosol)

Subsystem: Metabolism of xenobiotics by cytochrome P450